Coenzyme A biosynthesis in Mycobacterium talmoniae

Class: Cofactor biosynthesis. Proteins placed by automatic annotation (unreviewed entries).

Sub-pathway: CoA from (R)-pantothenate
Step 1 of 5: pantothenate kinase (EC 2.7.1.33). Genes: coaA (BKN37_11795, A0A1S1NLI5), coaX (BKN37_09650, A0A1S1NNZ9)
  (R)-pantothenate + ATP = (R)-4'-phosphopantothenate + ADP + H(+) [RHEA:16373]
Step 3 of 5: phosphopantothenoylcysteine decarboxylase (EC 4.1.1.36); phosphopantothenate--cysteine ligase (CTP) (EC 6.3.2.5). Genes: coaBC (BKN37_23175, A0A1S1N7X5)
  N-[(R)-4-phosphopantothenoyl]-L-cysteine + H(+) = (R)-4'-phosphopantetheine + CO2 [RHEA:16793]
  (R)-4'-phosphopantothenate + L-cysteine + CTP = N-[(R)-4-phosphopantothenoyl]-L-cysteine + CMP + diphosphate + H(+) [RHEA:19397]
Step 4 of 5: pantetheine-phosphate adenylyltransferase (EC 2.7.7.3). Genes: coaD (BKN37_09040, A0A1S1NLA2)
  (R)-4'-phosphopantetheine + ATP + H(+) = 3'-dephospho-CoA + diphosphate [RHEA:19801]
Step 5 of 5: dephospho-CoA kinase (EC 2.7.1.24). Genes: coaE (BKN37_17920, A0A1S1NJ92)
  3'-dephospho-CoA + ATP = ADP + CoA + H(+) [RHEA:18245]
